PHAs Metabolism in Ketogulonicigenium robustum SPU B003
Subsystem of EMBL GEMs Ketogulonicigenium robustum SPU B003, a genome-scale metabolic model of Ketogulonicigenium robustum SPU B003. It holds 10 reactions and 1 gene.
The model file names no subsystems; reactions are grouped by the subsystem or pathway that their identifiers have in BiGG, VMH, KEGG or MetaCyc, so a group may be only a fragment of its pathway.

- (R)-3-Hydroxydecanoyl-[acyl-carrier protein] + CoA <-> Acyl carrier protein + (R)-Hydroxydecanoyl-CoA in the cytosol. 3 Hydroxyacyl ACPCoA Transacylase, no gene assigned.
- (R)-3-Hydroxydodecanoyl-[acyl-carrier protein] + CoA <-> Acyl carrier protein + (R)-3-Hydroxydodecanoyl-CoA in the cytosol. 3 Hydroxyacyl ACPCoA Transacylase, no gene assigned.
- (R)-3-Hydroxytetradecanoyl-[acyl-carrier protein] + CoA <-> Acyl carrier protein + (R)-3-hydroxytetradecanoyl-coa in the cytosol. 3 Hydroxyacyl ACPCoA Transacylase, no gene assigned.
- (R)-3-Hydroxyhexanoyl-[acyl-carrier protein] + CoA <-> Acyl carrier protein + (R)-Hydroxyhexanoyl-CoA in the cytosol. 3 Hydroxyacyl ACPCoA Transacylase, no gene assigned.
- (R)-3-Hydroxyoctanoyl-[acyl-carrier protein] + CoA <-> Acyl carrier protein + (R)-Hydroxyoctanoyl-CoA in the cytosol. 3 Hydroxyacyl ACPCoA Transacylase, no gene assigned.
- 3-Oxooctanoyl-CoA + H+ + NADPH <-> NADP+ + (R)-Hydroxyoctanoyl-CoA in the cytosol. 3R  3 Hydroxyacyl CoANADP oxidoreductase (EC 1.1.1.36), encoded by WP_085785837.1.
- 3-Oxohexanoyl-CoA + H+ + NADPH <-> NADP+ + (R)-Hydroxyhexanoyl-CoA in the cytosol. 3R  3 Hydroxyacyl CoANADP oxidoreductase (EC 1.1.1.36), encoded by WP_085785837.1.
- 3-Oxotetradecanoyl-CoA + H+ + NADPH <-> NADP+ + (R)-3-hydroxytetradecanoyl-coa in the cytosol. 3R  3 Hydroxyacyl CoANADP oxidoreductase (EC 1.1.1.36), encoded by WP_085785837.1.
- 3-Oxododecanoyl-CoA + H+ + NADPH <-> NADP+ + (R)-3-Hydroxydodecanoyl-CoA in the cytosol. R  Hydroxyacyl CoANADP oxidoreductase, encoded by WP_085785837.1.
- 3-Oxodecanoyl-CoA + H+ + NADPH <-> NADP+ + (R)-Hydroxydecanoyl-CoA in the cytosol. 3R  3 Hydroxyacyl CoANADP oxidoreductase (EC 1.1.1.36), encoded by WP_085785837.1.